Organism: Setaria viridis
Source: MapMan bin assignment (PLAZA 5.0)

Genes assigned to this bin (1):
- LOC117857898 (arginine-specific demethylase JMJ20)

MapMan bin: Chromatin organisation > post-translational histone modification > histone lysine methylation > JmjC group histone demethylase activities > histone demethylase (PKDM11)
Identifier: 12.3.3.8.7
Parent bin: Chromatin organisation > post-translational histone modification > histone lysine methylation > JmjC group histone demethylase activities
